phosphatidylcholine acyl editing

Organism: Zea mays Oh43
Source: MaizeGDB_E2P2_Oh43 E2P2 pathway table (computationally predicted pathway/genome database)

Identifier: PWY-6803
Pathway class: Fatty Acid and Lipid Biosynthesis
Linked pathways: a long-chain fatty acyl-CoA -> diacylglycerol and triacylglycerol biosynthesis; an acyl-CoA -> diacylglycerol and triacylglycerol biosynthesis
Evidence in the reference record: computational

Summary (from the reference record of this pathway):
Triacyglycerols (TAG) from vegetable oils are a major source of essential fatty acids in human diet, namely polyunsaturated fatty acids (PUFA) linoleate (18:2) and linolenate (18:3). In oilseeds, TAG is synthesized via the Kennedy pathway, where the precursor diacylglycerol (DAG) is de novo synthesized from glycerol-3-phosphate. In addition to the Kennedy pathway, there are several other paths supplying DAG for TAG biosynthesis during seed development in plants [PMID 19329563]. They involve a reverse activity of CDP-choline:1,2-diacylglycerol cholinephosphotransferas, and/or a novel enzyme phosphatidylcholine:diacylglycerol cholinephosphotransferase. Since further desaturation of 18:1 to form 18:2 and 18:3 occurs mainly in phosphatidylcholine (PC), these alternative paths can provide PC-derived DAG species which are enriched in PUFA for TAG synthesis. Further more, an acyl editing (acyl exchange) mechanism also exists that can further enrich PUFA in oilseed TAG [PMID 19329563]. Acyl exchange between acyl-CoA and PC has been detected in a number of plant species including microsomal preparations of developing safflower cotyledons [PMID 6497849] and developing soybean embryos [PMID 19329563]. Further experiments are required to reveal whether a reverse activity of acyl-CoA:lysophosphatidylcholine acyltransferase (LPCAT, 2.3.1.23) or a phospholipase A (3.1.1.4, 3.1.1.32), or both are involved in acyl-CoA and lysophosphatidylcholine generation [PMID 19329563]. In either case, PC-derived acyl-CoAs, which are rich in PUFA, can feed into the Kennedy pathway for TAG synthesis. Lysophosphatidylcholines can be converted back to PC to replenish the PC pool by the forward reaction of 2.3.1.23. In addition, in the forward reaction de novo synthesized acyl-CoAs can be incorporated into PC.

Reaction steps:
1. a phosphatidylcholine + H2O => a 1-lysophosphatidylcholine + a fatty acid + H+ (EC 3.1.1.32; PHOSPHOLIPASE-A1-RXN)
   enzyme: phospholipase A1, encoded by Zm00039ab017300, Zm00039ab017530, Zm00039ab017990, Zm00039ab023990, Zm00039ab032500, Zm00039ab070940, Zm00039ab106930, Zm00039ab122500, Zm00039ab143500, Zm00039ab145940, Zm00039ab147910, Zm00039ab156900, Zm00039ab160210, Zm00039ab160220, Zm00039ab167550, Zm00039ab171310, Zm00039ab174860, Zm00039ab175980, Zm00039ab189970, Zm00039ab200700, Zm00039ab254690, Zm00039ab266100, Zm00039ab271330, Zm00039ab276150, Zm00039ab291130, Zm00039ab293630, Zm00039ab295100, Zm00039ab302430, Zm00039ab302440, Zm00039ab311470, Zm00039ab313800, Zm00039ab320460, Zm00039ab325090, Zm00039ab329710, Zm00039ab336930, Zm00039ab348650, Zm00039ab351680, Zm00039ab358600, Zm00039ab363510, Zm00039ab367270, Zm00039ab373570, Zm00039ab398940
2. a phosphatidylcholine + H2O => a 2-lysophosphatidylcholine + a fatty acid + H+ (EC 3.1.1.4; PHOSPHOLIPASE-A2-RXN)
   enzyme: phospholipase A2, encoded by Zm00039ab011360, Zm00039ab011830, Zm00039ab019440, Zm00039ab032320, Zm00039ab038580, Zm00039ab038590, Zm00039ab038600, Zm00039ab038610, Zm00039ab051160, Zm00039ab051180, Zm00039ab055000, Zm00039ab060250, Zm00039ab097040, Zm00039ab101260, Zm00039ab111380, Zm00039ab115880, Zm00039ab115960, Zm00039ab137500, Zm00039ab146080, Zm00039ab147910, Zm00039ab168710, Zm00039ab189970, Zm00039ab194730, Zm00039ab201550, Zm00039ab204440, Zm00039ab221470, Zm00039ab223570, Zm00039ab229460, Zm00039ab295100, Zm00039ab320460
3. a phosphatidylcholine + coenzyme A <=> an acyl-CoA + a 2-lysophosphatidylcholine (EC 2.3.1.23; 2.3.1.23-RXN)
   enzyme: 1-acylglycerophosphocholine O-acyltransferase, encoded by Zm00039ab255780, Zm00039ab333690, Zm00039ab371710, Zm00039ab442600
   follows step 1
4. a long-chain fatty acid + coenzyme A + ATP => a long-chain fatty acyl-CoA + diphosphate + AMP (EC 6.2.1.3; RXN-7904)
   enzyme: long-chain-fatty-acid--CoA ligase, encoded by Zm00039ab083580, Zm00039ab094450, Zm00039ab119720, Zm00039ab153980, Zm00039ab158600, Zm00039ab158730, Zm00039ab159850, Zm00039ab199990, Zm00039ab200720, Zm00039ab205270, Zm00039ab206380, Zm00039ab329080, Zm00039ab373450, Zm00039ab384440, Zm00039ab413280, Zm00039ab416530, Zm00039ab426310, Zm00039ab443470
   follows step 2, 1

Genes (90): Zm00039ab017300, Zm00039ab017530, Zm00039ab017990, Zm00039ab023990, Zm00039ab032500, Zm00039ab070940, Zm00039ab106930, Zm00039ab122500, Zm00039ab143500, Zm00039ab145940, Zm00039ab147910, Zm00039ab156900, Zm00039ab160210, Zm00039ab160220, Zm00039ab167550, Zm00039ab171310, Zm00039ab174860, Zm00039ab175980, Zm00039ab189970, Zm00039ab200700, Zm00039ab254690, Zm00039ab266100, Zm00039ab271330, Zm00039ab276150, Zm00039ab291130, Zm00039ab293630, Zm00039ab295100, Zm00039ab302430, Zm00039ab302440, Zm00039ab311470, Zm00039ab313800, Zm00039ab320460, Zm00039ab325090, Zm00039ab329710, Zm00039ab336930, Zm00039ab348650, Zm00039ab351680, Zm00039ab358600, Zm00039ab363510, Zm00039ab367270, Zm00039ab373570, Zm00039ab398940, Zm00039ab011360, Zm00039ab011830, Zm00039ab019440, Zm00039ab032320, Zm00039ab038580, Zm00039ab038590, Zm00039ab038600, Zm00039ab038610, Zm00039ab051160, Zm00039ab051180, Zm00039ab055000, Zm00039ab060250, Zm00039ab097040, Zm00039ab101260, Zm00039ab111380, Zm00039ab115880, Zm00039ab115960, Zm00039ab137500, Zm00039ab146080, Zm00039ab168710, Zm00039ab194730, Zm00039ab201550, Zm00039ab204440, Zm00039ab221470, Zm00039ab223570, Zm00039ab229460, Zm00039ab255780, Zm00039ab333690, Zm00039ab371710, Zm00039ab442600, Zm00039ab083580, Zm00039ab094450, Zm00039ab119720, Zm00039ab153980, Zm00039ab158600, Zm00039ab158730, Zm00039ab159850, Zm00039ab199990, Zm00039ab200720, Zm00039ab205270, Zm00039ab206380, Zm00039ab329080, Zm00039ab373450, Zm00039ab384440, Zm00039ab413280, Zm00039ab416530, Zm00039ab426310, Zm00039ab443470
